Organism: Corynebacterium tapiri. Proteins placed by automatic annotation (unreviewed entries).

Sub-pathway: betaine aldehyde from choline (cytochrome c reductase route)
Step 1 of 1: choline dehydrogenase (EC 1.1.99.1). Genes: betA (FHE74_09070, A0A5C4U2U0)
  choline + A = betaine aldehyde + AH2 [RHEA:17433]

Pathway: betaine biosynthesis via choline pathway (amine and polyamine biosynthesis) in Corynebacterium tapiri.
